Pentose phosphate pathway in Hassallia byssoidea VB512170

Class: Carbohydrate degradation. Proteins placed by automatic annotation (unreviewed entries).

Sub-pathway: D-ribose 5-phosphate from D-ribulose 5-phosphate (non-oxidative stage)
Step 1 of 1: ribose-5-phosphate isomerase (EC 5.3.1.6). Genes: rpiA (PI95_019435, A0A846HCL6)
  aldehydo-D-ribose 5-phosphate = D-ribulose 5-phosphate [RHEA:14657]

Sub-pathway: D-glyceraldehyde 3-phosphate and beta-D-fructose 6-phosphate from D-ribose 5-phosphate and D-xylulose 5-phosphate (non-oxidative stage)
Step 2 of 3: transaldolase (EC 2.2.1.2). Genes: tal (PI95_013505, A0A846H920), tal (PI95_019620, A0A846HDF4), tal (PI95_028230, A0A846HH97)
  D-sedoheptulose 7-phosphate + D-glyceraldehyde 3-phosphate = D-erythrose 4-phosphate + beta-D-fructose 6-phosphate [RHEA:17053]

Sub-pathway: D-ribulose 5-phosphate from D-glucose 6-phosphate (oxidative stage)
Step 1 of 3: glucose-6-phosphate dehydrogenase (NADP(+)) (EC 1.1.1.49); glucose-6-phosphate dehydrogenase [NAD(P)(+)] (EC 1.1.1.363). Genes: zwf (PI95_019615, A0A846HCD0), zwf (PI95_028240, A0A846HI72)
  D-glucose 6-phosphate + NADP(+) = 6-phospho-D-glucono-1,5-lactone + NADPH + H(+) [RHEA:15841]
Step 2 of 3: 6-phosphogluconolactonase (EC 3.1.1.31). Genes: pgl (PI95_008620, A0A846H7N1)
  6-phospho-D-glucono-1,5-lactone + H2O = 6-phospho-D-gluconate + H(+) [RHEA:12556]
Step 3 of 3: phosphogluconate dehydrogenase (NADP(+)-dependent, decarboxylating) (EC 1.1.1.44). Genes: gndA (PI95_024735, A0A846HFG1)
  6-phospho-D-gluconate + NADP(+) = D-ribulose 5-phosphate + CO2 + NADPH [RHEA:10116]
